Pathway: Monobactam biosynthesis - Bacillus velezensis YAU B9601-Y2
KEGG pathway bqy00261
Organism: Bacillus velezensis YAU B9601-Y2 (Prokaryotes > Bacteria > Bacilli > Bacillus)
Projected from a reference pathway through KEGG orthologs, so not all of it need apply to this organism.
Class: Metabolism > Biosynthesis of other secondary metabolites

Monobactams are beta-lactam antibiotics containing a monocyclic beta-lactam nucleus, which is structurally different from penicillin and cephalosporin core structures with another fused ring. This diagram shows biosynthesis of nocardicin A, a naturally occurring monobactam, via the pentapeptide formed by condensation of L-4-hydroxyphenylglycine (L-pHPG), L-arginine and L-serine. Other naturally occurring monobactams are also shown but the biosynthetic pathway is not yet fully characterized. Sulfazecin and other 3-aminomonobactamic acid derivatives are derived from serine or threonine, and tabtoxinine-beta-lactam is a phytotoxin. Aztreonam, a synthetic monobactam originally isolated as SQ 26,180 from Chromobacterium violaceum, is the first clinically used monobactam.

Reactions:
* L-4-Hydroxyphenylglycine + L-Arginine + L-Serine => Nocardicin G. 5 ATP + 3 L-4-Hydroxyphenylglycine + L-Arginine + L-Serine + H2O <=> 5 AMP + 5 Diphosphate + Nocardicin G + L-4-Hydroxyphenylglycyl-L-arginine (R10880). Catalysed by MbtH protein: MUS_3487.
* L-Aspartate => 4-Phospho-L-aspartate. ATP + L-Aspartate <=> ADP + 4-Phospho-L-aspartate (R00480, EC 2.7.2.4). Catalysed by aspartate kinase: yclM (MUS_0366), dapG (MUS_1830), lysC (MUS_3120).
* Sulfate => Adenylyl sulfate. ATP + Sulfate <=> Diphosphate + Adenylyl sulfate (R00529, EC 2.7.7.4). Catalysed by sulfate adenylyltransferase: sat (MUS_1709).
* Pyruvate + L-Aspartate 4-semialdehyde => (2S,4S)-4-Hydroxy-2,3,4,5-tetrahydrodipicolinate. L-Aspartate 4-semialdehyde + Pyruvate <=> (2S,4S)-4-Hydroxy-2,3,4,5-tetrahydrodipicolinate + H2O (R10147, EC 4.3.3.7). Catalysed by 4-hydroxy-tetrahydrodipicolinate synthase: dapA1 (MUS_1831).
* (2S,4S)-4-Hydroxy-2,3,4,5-tetrahydrodipicolinate => 2,3,4,5-Tetrahydrodipicolinate. 2,3,4,5-Tetrahydrodipicolinate + NAD+ + H2O <=> (2S,4S)-4-Hydroxy-2,3,4,5-tetrahydrodipicolinate + NADH + H+ (R04198, EC 1.17.1.8). Catalysed by 4-hydroxy-tetrahydrodipicolinate reductase: dapB (MUS_2493).
* (2S,4S)-4-Hydroxy-2,3,4,5-tetrahydrodipicolinate => 2,3,4,5-Tetrahydrodipicolinate. 2,3,4,5-Tetrahydrodipicolinate + NADP+ + H2O <=> (2S,4S)-4-Hydroxy-2,3,4,5-tetrahydrodipicolinate + NADPH + H+ (R04199, EC 1.17.1.8). Catalysed by 4-hydroxy-tetrahydrodipicolinate reductase: dapB.

Other genes on the map:
* asd (MUS_1829): aspartate-semialdehyde dehydrogenase [K00133; EC 1.2.1.11]

Compounds on the reference map, across all species:
S-Adenosyl-L-methionine; Pyruvate; L-Aspartate; Sulfate; L-Arginine; L-Serine; L-Tyrosine; L-Threonine; Adenylyl sulfate; L-Aspartate 4-semialdehyde; Isonocardicin A; 3-(4-Hydroxyphenyl)pyruvate; Nocardicin E; Nocardicin A; 4-Phospho-L-aspartate; (S)-4-Hydroxymandelate; 4-Hydroxyphenylglyoxylate; 2,3,4,5-Tetrahydrodipicolinate; N-Acetyl-L-2-amino-6-oxopimelate; L-4-Hydroxyphenylglycine; SQ 26180; Nocardicin C; Isonocardicin C; Nocardicin G; (2S,4S)-4-Hydroxy-2,3,4,5-tetrahydrodipicolinate; C20911; C20912; C20913; C20914; C20915; C20916; Tabtoxin; Tabtoxinine-beta-lactam; Isotabtoxin; Tabtoxinine-delta-lactam; N1-Acetyl-tabtoxinine-beta-lactam; Sulfazecin; MM 42842; 3alpha-Hydroxy-3-aminoacylmonobactamic acid

Related pathways:
* Alanine, aspartate and glutamate metabolism; Glycine, serine and threonine metabolism; Lysine biosynthesis; Phenylalanine, tyrosine and tryptophan biosynthesis
